Phenylalanine, tyrosine and tryptophan biosynthesis - Paenibacillus polymyxa CR1
KEGG pathway ppol00400
Organism: Paenibacillus polymyxa CR1 (Prokaryotes > Bacteria > Bacilli > Paenibacillus)
Derived from the reference map by orthology, which does not show that the pathway is active here.
Class: Metabolism > Amino acid metabolism

Shikimate pathway, phosphoenolpyruvate + erythrose-4P => chorismate (module M00022, complete in this genome)
1. Phosphoenolpyruvate + D-Erythrose 4-phosphate => 2-Dehydro-3-deoxy-D-arabino-heptonate 7-phosphate. Phosphoenolpyruvate + D-Erythrose 4-phosphate + H2O <=> 2-Dehydro-3-deoxy-D-arabino-heptonate 7-phosphate + Orthophosphate (R01826, EC 2.5.1.54). Catalysed by 3-deoxy-7-phosphoheptulonate synthase: X809_07980; 3-deoxy-7-phosphoheptulonate synthase / chorismate mutase: X809_05275.
2. 2-Dehydro-3-deoxy-D-arabino-heptonate 7-phosphate => 3-Dehydroquinate. 2-Dehydro-3-deoxy-D-arabino-heptonate 7-phosphate <=> 3-Dehydroquinate + Orthophosphate (R03083, EC 4.2.3.4). Catalysed by 3-dehydroquinate synthase: X809_30990.
3. 3-Dehydroquinate <=> 3-Dehydroshikimate. 3-Dehydroquinate <=> 3-Dehydroshikimate + H2O (R03084, EC 4.2.1.10). Catalysed by 3-dehydroquinate dehydratase I: X809_04300.
4. 3-Dehydroshikimate <=> Shikimate. Shikimate + NADP+ <=> 3-Dehydroshikimate + NADPH + H+ (R02413, EC 1.1.1.25). Catalysed by shikimate dehydrogenase: X809_33190.
5. Shikimate => Shikimate 3-phosphate. ATP + Shikimate <=> ADP + Shikimate 3-phosphate (R02412, EC 2.7.1.71). Catalysed by shikimate kinase: X809_04305.
6. Shikimate 3-phosphate <=> 5-O-(1-Carboxyvinyl)-3-phosphoshikimate. Phosphoenolpyruvate + Shikimate 3-phosphate <=> Orthophosphate + 5-O-(1-Carboxyvinyl)-3-phosphoshikimate (R03460, EC 2.5.1.19). Catalysed by 3-phosphoshikimate 1-carboxyvinyltransferase: X809_32040.
7. 5-O-(1-Carboxyvinyl)-3-phosphoshikimate => Chorismate. 5-O-(1-Carboxyvinyl)-3-phosphoshikimate <=> Chorismate + Orthophosphate (R01714, EC 4.2.3.5). Catalysed by chorismate synthase: X809_30995.

Tryptophan biosynthesis, chorismate => tryptophan (module M00023, partly present)
1. Chorismate => Anthranilate. Chorismate + Ammonia <=> Anthranilate + Pyruvate + H2O (R00985, EC 4.1.3.27). Catalysed by anthranilate synthase component I: X809_30980. Alternatively: Chorismate + L-Glutamine <=> Anthranilate + Pyruvate + L-Glutamate (R00986, EC 4.1.3.27). Catalysed by anthranilate synthase component I: X809_30980.
2. Anthranilate <=> N-(5-Phospho-D-ribosyl)anthranilate. N-(5-Phospho-D-ribosyl)anthranilate + Diphosphate <=> Anthranilate + 5-Phospho-alpha-D-ribose 1-diphosphate (R01073, EC 2.4.2.18). Catalysed by anthranilate phosphoribosyltransferase: X809_30975, X809_32125.
3. N-(5-Phospho-D-ribosyl)anthranilate <=> 1-(2-Carboxyphenylamino)-1-deoxy-D-ribulose 5-phosphate (R03509, EC 5.3.1.24). Catalysed by phosphoribosylanthranilate isomerase: X809_30965.
4. 1-(2-Carboxyphenylamino)-1-deoxy-D-ribulose 5-phosphate <=> Indoleglycerol phosphate. 1-(2-Carboxyphenylamino)-1-deoxy-D-ribulose 5-phosphate <=> Indoleglycerol phosphate + CO2 + H2O (R03508, EC 4.1.1.48). Catalysed by indole-3-glycerol phosphate synthase: X809_30970.
5. Indoleglycerol phosphate <=> L-Tryptophan. L-Serine + Indoleglycerol phosphate <=> L-Tryptophan + D-Glyceraldehyde 3-phosphate + H2O (R02722, EC 4.2.1.20). Catalysed by tryptophan synthase alpha chain: X809_30955; tryptophan synthase beta chain: X809_30960.

Phenylalanine biosynthesis, chorismate => phenylpyruvate => phenylalanine (module M00024, partly present)
1. Chorismate <=> Prephenate (R01715, EC 5.4.99.5). Catalysed by chorismate mutase: X809_30985; chorismate mutase: X809_35400; 3-deoxy-7-phosphoheptulonate synthase / chorismate mutase: X809_05275.
2. Prephenate => Phenylpyruvate. Prephenate <=> Phenylpyruvate + H2O + CO2 (R01373, EC 4.2.1.51). Catalysed by prephenate dehydratase: X809_35385.
3. Phenylpyruvate <=> L-Phenylalanine. L-Phenylalanine + 2-Oxoglutarate <=> Phenylpyruvate + L-Glutamate (R00694, EC 2.6.1.9). Catalysed by histidinol-phosphate aminotransferase: X809_30950.

Tyrosine biosynthesis, chorismate => HPP => tyrosine (module M00025, partly present)
1. Chorismate <=> Prephenate. Reaction R01715 (X809_30985, X809_35400, X809_05275), as in step 1 of module M00024.
2. Prephenate <=> 3-(4-Hydroxyphenyl)pyruvate. Prephenate + NAD+ <=> 3-(4-Hydroxyphenyl)pyruvate + CO2 + NADH + H+ (R01728, EC 1.3.1.12). Catalysed by prephenate dehydrogenase: X809_30945.
3. 3-(4-Hydroxyphenyl)pyruvate <=> L-Tyrosine. L-Tyrosine + 2-Oxoglutarate <=> 3-(4-Hydroxyphenyl)pyruvate + L-Glutamate (R00734, EC 2.6.1.9). Catalysed by histidinol-phosphate aminotransferase: X809_30950.

Further reactions
* L-Arogenate => L-Phenylalanine. L-Arogenate <=> L-Phenylalanine + H2O + CO2 (R00691, EC 4.2.1.51). Catalysed by prephenate dehydratase: X809_35385.
* Indoleglycerol phosphate <=> Indole. Indoleglycerol phosphate <=> Indole + D-Glyceraldehyde 3-phosphate (R02340, EC 4.2.1.20). Catalysed by tryptophan synthase alpha chain: X809_30955; tryptophan synthase beta chain: X809_30960.
* Indole => L-Tryptophan. L-Serine + Indole <=> L-Tryptophan + H2O (R00674, EC 4.2.1.20). Catalysed by tryptophan synthase alpha chain: X809_30955; tryptophan synthase beta chain: X809_30960.

Modules complete in this genome
* Shikimate pathway, phosphoenolpyruvate + erythrose-4P => chorismate (M00022)
